# Nicotinate and nicotinamide metabolism - Podospora anserina
KEGG pathway pan00760
Organism: Podospora anserina (Eukaryotes > Fungi > Ascomycetes > Sordariomycetes)
Derived from the reference map by orthology, which does not show that the pathway is active here.
Class: Metabolism > Metabolism of cofactors and vitamins

[NAD biosynthesis, aspartate => quinolinate => NAD (module M00115, partly present)]
1. L-Aspartate => Iminoaspartate. Reaction R00481 or R07410 or R07407. No gene is listed for this step.
2. Iminoaspartate => Quinolinate. Reaction R04292. No gene is listed for this step.
3. Quinolinate => Nicotinate D-ribonucleotide. Nicotinate D-ribonucleotide + Diphosphate + CO2 <=> Quinolinate + 5-Phospho-alpha-D-ribose 1-diphosphate (R03348, EC 2.4.2.19). Catalysed by nicotinate-nucleotide pyrophosphorylase (carboxylating): PODANSg3931.
4. Nicotinate D-ribonucleotide <=> Deamino-NAD+. ATP + Nicotinate D-ribonucleotide <=> Diphosphate + Deamino-NAD+ (R03005, EC 2.7.7.1, 2.7.7.18). Catalysed by nicotinamide mononucleotide adenylyltransferase: PODANSg3205; nicotinamide-nucleotide adenylyltransferase: PODANSg3889.
5. Deamino-NAD+ => NAD+. ATP + Deamino-NAD+ + L-Glutamine + H2O <=> AMP + Diphosphate + NAD+ + L-Glutamate (R00257, EC 6.3.5.1). Catalysed by NAD+ synthase (glutamine-hydrolysing): PODANSg8100.

[Further reactions]
Succinate semialdehyde => Succinate. Succinate semialdehyde + NAD+ + H2O <=> Succinate + NADH + H+ (R00713, EC 1.2.1.16). Catalysed by succinate-semialdehyde dehydrogenase / glutarate-semialdehyde dehydrogenase: PODANSg09438.
Succinate semialdehyde => Succinate. Succinate semialdehyde + NADP+ + H2O <=> Succinate + NADPH + H+ (R00714, EC 1.2.1.16, 1.2.1.79). Catalysed by succinate-semialdehyde dehydrogenase / glutarate-semialdehyde dehydrogenase: PODANSg09438.
Nicotinate D-ribonucleotide <=> Nicotinate. Nicotinate D-ribonucleotide + Diphosphate + ADP + Orthophosphate <=> Nicotinate + 5-Phospho-alpha-D-ribose 1-diphosphate + ATP + H2O + H+ (R01724, EC 6.3.4.21). Catalysed by nicotinate phosphoribosyltransferase: PODANSg09475.
Nicotinate D-ribonucleotide => Nicotinate D-ribonucleoside. Nicotinate D-ribonucleotide + H2O <=> Nicotinate D-ribonucleoside + Orthophosphate (R03346, EC 3.1.3.-). Catalysed by IMP and pyridine-specific 5'-nucleotidase: PODANSg040; pyrimidine and pyridine-specific 5'-nucleotidase: PODANSg6234.
Nicotinate D-ribonucleoside => Nicotinate D-ribonucleotide. Nicotinate D-ribonucleotide + ADP <=> Nicotinate D-ribonucleoside + ATP (R03347, EC 2.7.1.173). Catalysed by nicotinamide/nicotinate riboside kinase: PODANSg6318.
Nicotinate D-ribonucleoside => Nicotinate. Nicotinate D-ribonucleoside + H2O <=> Nicotinate + D-Ribose (R10046, EC 3.2.2.3). Catalysed by uridine nucleosidase: PODANSg5725.
Deamino-NAD+ => Nicotinate D-ribonucleotide. Deamino-NAD+ + H2O <=> AMP + Nicotinate D-ribonucleotide (R03004, EC 3.6.1.22). Catalysed by NAD+ diphosphatase: PODANSg4999.
NAD+ => Nicotinamide D-ribonucleotide. NAD+ + H2O <=> AMP + Nicotinamide D-ribonucleotide (R00103, EC 3.6.1.22). Catalysed by NAD+ diphosphatase: PODANSg4999.
Nicotinamide D-ribonucleotide <=> NAD+. ATP + Nicotinamide D-ribonucleotide <=> Diphosphate + NAD+ (R00137, EC 2.7.7.1, 2.7.7.18). Catalysed by nicotinamide mononucleotide adenylyltransferase: PODANSg3205; nicotinamide-nucleotide adenylyltransferase: PODANSg3889.
NAD+ => NADP+. ATP + NAD+ <=> ADP + NADP+ (R00104, EC 2.7.1.23). Catalysed by NAD+ kinase: PODANSg8151, PODANSg09465.
NAD+ => Nicotinamide. NAD+ + Histone N6-acetyl-L-lysine + H2O <=> Nicotinamide + Histone-L-lysine + O-Acetyl-ADP-ribose + H+ (R10633, EC 2.3.1.286). Catalysed by NAD-dependent protein deacetylase SIR2: PODANSg2997, PODANSg4030, PODANSg5918; NAD-dependent protein deacetylase/lipoamidase sirtuin 4: PODANSg5445; NAD-dependent protein deacetylase sirtuin 5: PODANSg3124; NAD-dependent protein deacetylase sirtuin 6: PODANSg1582.
NAD+ => Nicotinamide. NAD+ + Protein N6-acetyl-L-lysine + H2O <=> Nicotinamide + Protein lysine + O-Acetyl-ADP-ribose + H+ (R10634, EC 2.3.1.286). Catalysed by NAD-dependent protein deacetylase SIR2: PODANSg2997, PODANSg4030, PODANSg5918; NAD-dependent protein deacetylase/lipoamidase sirtuin 4: PODANSg5445; NAD-dependent protein deacetylase sirtuin 5: PODANSg3124; NAD-dependent protein deacetylase sirtuin 6: PODANSg1582.
NAD+ <=> NADP+. NADPH + NAD+ + H+ <=> NADP+ + NADH + H+ (R13176, EC 7.1.1.1). Catalysed by proton-translocating NAD(P)+ transhydrogenase: PODANSg8538.
Nicotinamide D-ribonucleotide => Nicotinamide-beta-riboside. Nicotinamide D-ribonucleotide + H2O <=> Nicotinamide-beta-riboside + Orthophosphate (R02323, EC 3.1.3.-). Catalysed by IMP and pyridine-specific 5'-nucleotidase: PODANSg040; pyrimidine and pyridine-specific 5'-nucleotidase: PODANSg6234.
Nicotinamide-beta-riboside => Nicotinamide. Nicotinamide-beta-riboside + H2O <=> Nicotinamide + D-Ribose (R01273, EC 3.2.2.3). Catalysed by uridine nucleosidase: PODANSg5725.
Nicotinamide-beta-riboside => Nicotinamide D-ribonucleotide. ATP + Nicotinamide-beta-riboside <=> ADP + Nicotinamide D-ribonucleotide (R02324, EC 2.7.1.22). Catalysed by nicotinamide/nicotinate riboside kinase: PODANSg6318.
